N-acetylmuramate degradation in Micromonospora echinaurantiaca

Class: Amino-sugar metabolism. Proteins placed by automatic annotation (unreviewed entries).

Member: N-acetylmuramic acid 6-phosphate etherase (EC 4.2.1.126). Genes: murQ (GA0070609_0470, A0A1C5GVG4)
  N-acetyl-D-muramate 6-phosphate + H2O = N-acetyl-D-glucosamine 6-phosphate + (R)-lactate [RHEA:26410]
